UDP-N-acetyl-alpha-D-glucosamine biosynthesis in Sphingomonas yantingensis

Class: Nucleotide-sugar biosynthesis. Proteins placed by automatic annotation (unreviewed entries).

Sub-pathway: UDP-N-acetyl-alpha-D-glucosamine from N-acetyl-alpha-D-glucosamine 1-phosphate
Step 1 of 1: UDP-N-acetylglucosamine diphosphorylase (EC 2.7.7.23); glucosamine-1-phosphate N-acetyltransferase (EC 2.3.1.157). Genes: glmU (FHR19_002201, A0A7W9AR09)
  N-acetyl-alpha-D-glucosamine 1-phosphate + UTP + H(+) = UDP-N-acetyl-alpha-D-glucosamine + diphosphate [RHEA:13509]
  alpha-D-glucosamine 1-phosphate + acetyl-CoA = N-acetyl-alpha-D-glucosamine 1-phosphate + CoA + H(+) [RHEA:13725]
